Organism: Scopus umbretta. Proteins placed by automatic annotation (unreviewed entries).

Other members. Genes: Rfk_0 (SCOUMB_R06997, A0A7L4HJD1), Rfk_1 (SCOUMB_R01868, A0A7L4HKJ4)

Pathway: FMN biosynthesis (cofactor biosynthesis) in Scopus umbretta.
